Photosynthesis > photophosphorylation > ATP synthase complex > membrane CF0 subcomplex > subunit b_
Oryza brachyantha, MapMan bin assignment (PLAZA 5.0)

Identifier: 1.1.9.1.3
Parent bin: Photosynthesis > photophosphorylation > ATP synthase complex > membrane CF0 subcomplex

Genes assigned to this bin (1):
- LOC102708231 (ATP synthase subunit b', chloroplastic)
